# Valine, leucine and isoleucine biosynthesis - Bifidobacterium eulemuris
KEGG pathway beu00290
Organism: Bifidobacterium eulemuris (Prokaryotes > Bacteria > Actinomycetota > Bifidobacterium)
The steps and any description are KEGG's general ones. This genome's genes are matched to them by orthology.
Class: Metabolism > Amino acid metabolism

Valine/isoleucine biosynthesis, pyruvate => valine / 2-oxobutanoate => isoleucine (module M00019, complete in this genome)
1) Pyruvate => (S)-2-Acetolactate. (S)-2-Acetolactate + CO2 <=> 2 Pyruvate (R00226, EC 2.2.1.6). Catalysed by acetolactate synthase I/II/III large subunit: BE0216_09265; acetolactate synthase I/III small subunit: ilvN (BE0216_09260).
2) (S)-2-Acetolactate <=> 3-Hydroxy-3-methyl-2-oxobutanoic acid (R05071, EC 1.1.1.86). Catalysed by ketol-acid reductoisomerase: ilvC (BE0216_06820).
3) 3-Hydroxy-3-methyl-2-oxobutanoic acid <=> (R)-2,3-Dihydroxy-3-methylbutanoate. (R)-2,3-Dihydroxy-3-methylbutanoate + NADP+ <=> 3-Hydroxy-3-methyl-2-oxobutanoic acid + NADPH + H+ (R04440, EC 1.1.1.86). Catalysed by ketol-acid reductoisomerase: ilvC.
  Alternative to steps 2-3: (S)-2-Acetolactate => (R)-2,3-Dihydroxy-3-methylbutanoate. (R)-2,3-Dihydroxy-3-methylbutanoate + NADP+ <=> (S)-2-Acetolactate + NADPH + H+ (R04439, EC 1.1.1.86). Catalysed by ketol-acid reductoisomerase: ilvC.
4) (R)-2,3-Dihydroxy-3-methylbutanoate => 3-Methyl-2-oxobutanoic acid. (R)-2,3-Dihydroxy-3-methylbutanoate <=> 3-Methyl-2-oxobutanoic acid + H2O (R04441, EC 4.2.1.9). Catalysed by dihydroxy-acid dehydratase: ilvD (BE0216_03575).
5) 3-Methyl-2-oxobutanoic acid => L-Valine. L-Valine + 2-Oxoglutarate <=> 3-Methyl-2-oxobutanoic acid + L-Glutamate (R01214, EC 2.6.1.42). Catalysed by branched-chain amino acid aminotransferase: BE0216_01295.
6) New starting compound: 2-Oxobutanoate => (S)-2-Aceto-2-hydroxybutanoate. Pyruvate + 2-Oxobutanoate <=> (S)-2-Aceto-2-hydroxybutanoate + CO2 (R08648, EC 2.2.1.6). Catalysed by acetolactate synthase I/II/III large subunit: BE0216_09265; acetolactate synthase I/III small subunit: ilvN.
7) (S)-2-Aceto-2-hydroxybutanoate <=> (R)-3-Hydroxy-3-methyl-2-oxopentanoate (R05069, EC 1.1.1.86). Catalysed by ketol-acid reductoisomerase: ilvC.
8) (R)-3-Hydroxy-3-methyl-2-oxopentanoate <=> (R)-2,3-Dihydroxy-3-methylpentanoate. (R)-2,3-Dihydroxy-3-methylpentanoate + NADP+ <=> (R)-3-Hydroxy-3-methyl-2-oxopentanoate + NADPH + H+ (R05068, EC 1.1.1.86). Catalysed by ketol-acid reductoisomerase: ilvC.
9) (R)-2,3-Dihydroxy-3-methylpentanoate => (S)-3-Methyl-2-oxopentanoic acid. (R)-2,3-Dihydroxy-3-methylpentanoate <=> (S)-3-Methyl-2-oxopentanoic acid + H2O (R05070, EC 4.2.1.9). Catalysed by dihydroxy-acid dehydratase: ilvD.
10) (S)-3-Methyl-2-oxopentanoic acid => L-Isoleucine. L-Isoleucine + 2-Oxoglutarate <=> (S)-3-Methyl-2-oxopentanoic acid + L-Glutamate (R02199, EC 2.6.1.42). Catalysed by branched-chain amino acid aminotransferase: BE0216_01295.

Leucine biosynthesis, 2-oxoisovalerate => 2-oxoisocaproate (module M00432, complete in this genome)
1) 3-Methyl-2-oxobutanoic acid + Acetyl-CoA => alpha-Isopropylmalate. alpha-Isopropylmalate + CoA <=> Acetyl-CoA + 3-Methyl-2-oxobutanoic acid + H2O (R01213, EC 2.3.3.13). Catalysed by 2-isopropylmalate synthase: leuA (BE0216_08525).
2) alpha-Isopropylmalate <=> (2R,3S)-3-Isopropylmalate. alpha-Isopropylmalate <=> 2-Isopropylmaleate + H2O (R03968, EC 4.2.1.33). Catalysed by 3-isopropylmalate/(R)-2-methylmalate dehydratase large subunit: leuC (BE0216_08725); 3-isopropylmalate/(R)-2-methylmalate dehydratase small subunit: leuD (BE0216_08730). Then: (2R,3S)-3-Isopropylmalate <=> 2-Isopropylmaleate + H2O (R04001, EC 4.2.1.33). Catalysed by 3-isopropylmalate/(R)-2-methylmalate dehydratase large subunit: leuC; 3-isopropylmalate/(R)-2-methylmalate dehydratase small subunit: leuD.
3) (2R,3S)-3-Isopropylmalate => 4-Methyl-2-oxopentanoate. (2R,3S)-3-Isopropylmalate + NAD+ <=> (2S)-2-Isopropyl-3-oxosuccinate + NADH + H+ (R04426, EC 1.1.1.85). Catalysed by 3-isopropylmalate dehydrogenase: BE0216_09930. Then: 4-Methyl-2-oxopentanoate + CO2 <=> (2S)-2-Isopropyl-3-oxosuccinate (R01652). Non-enzymatic.

Isoleucine biosynthesis, pyruvate => 2-oxobutanoate (module M00535, partly present)
1) Pyruvate => (R)-2-Methylmalate. Reaction R07399. No gene is listed for this step.
2) (R)-2-Methylmalate => 2-Methylmaleate. (R)-2-Methylmalate <=> 2-Methylmaleate + H2O (R03896, EC 4.2.1.35). Catalysed by 3-isopropylmalate/(R)-2-methylmalate dehydratase large subunit: leuC; 3-isopropylmalate/(R)-2-methylmalate dehydratase small subunit: leuD.
3) 2-Methylmaleate => D-erythro-3-Methylmalate. 2-Methylmaleate + H2O <=> D-erythro-3-Methylmalate (R03898, EC 4.2.1.35). Catalysed by 3-isopropylmalate/(R)-2-methylmalate dehydratase large subunit: leuC; 3-isopropylmalate/(R)-2-methylmalate dehydratase small subunit: leuD.
4) D-erythro-3-Methylmalate => 2-Oxobutanoate. 2-Oxobutanoate + CO2 + NADH + H+ <=> D-erythro-3-Methylmalate + NAD+ (R00994, EC 1.1.1.85). Catalysed by 3-isopropylmalate dehydrogenase: BE0216_09930.

Further reactions
  L-Threonine => 2-Oxobutanoate. L-Threonine <=> 2-Oxobutanoate + Ammonia (R00996, EC 4.3.1.19). Catalysed by threonine dehydratase: BE0216_07935.
  3-Methyl-2-oxobutanoic acid <=> L-Valine. L-Valine + Pyruvate <=> 3-Methyl-2-oxobutanoic acid + L-Alanine (R01215, EC 2.6.1.66). Catalysed by alanine-synthesizing transaminase: BE0216_01590.
  L-Leucine <=> 4-Methyl-2-oxopentanoate. L-Leucine + 2-Oxoglutarate <=> 4-Methyl-2-oxopentanoate + L-Glutamate (R01090, EC 2.6.1.42). Catalysed by branched-chain amino acid aminotransferase: BE0216_01295.

Modules complete in this genome
  Valine/isoleucine biosynthesis, pyruvate => valine / 2-oxobutanoate => isoleucine (M00019)
  Isoleucine biosynthesis, threonine => 2-oxobutanoate => isoleucine (M00570)
  Leucine biosynthesis, 2-oxoisovalerate => 2-oxoisocaproate (M00432)
